Protein neddylation in Handroanthus impetiginosus

Class: Protein modification. Proteins placed by automatic annotation (unreviewed entries).

Other members. Genes: CDL12_06135 (A0A2G9HUH9), CDL12_05143 (A0A2G9HXF5), CDL12_05099 (A0A2G9HXF9)
